A KEGG organism pathway
Organism: Archangium violaceum (Prokaryotes > Bacteria > Myxococcota > Archangium)
Derived from the reference map by orthology, which does not show that the pathway is active here.

Reaction sequence 1:
(1) Acetyl-[acyl-carrier protein] + Malonyl-[acyl-carrier protein] => Acetoacetyl-[acp]. Acetyl-[acyl-carrier protein] + Malonyl-[acyl-carrier protein] <=> Acetoacetyl-[acp] + CO2 + Acyl-carrier protein (R04355, EC 2.3.1.179, 2.3.1.41). Catalysed by 3-oxoacyl-[acyl-carrier-protein] synthase I: JQX13_06805, JQX13_06840, JQX13_12890, JQX13_13740, JQX13_14085, JQX13_15350, JQX13_22045, JQX13_22715, JQX13_22740, JQX13_34045, JQX13_40550, JQX13_41345, JQX13_42545, JQX13_42865, JQX13_45175, JQX13_45230, JQX13_46995, JQX13_49595, JQX13_53415; 3-oxoacyl-[acyl-carrier-protein] synthase II: JQX13_10385, fabF (JQX13_24440), JQX13_26115, JQX13_34030, fabF (JQX13_34685), JQX13_48250.
(2) Acetoacetyl-[acp] <=> (3R)-3-Hydroxybutanoyl-[acyl-carrier protein]. (3R)-3-Hydroxybutanoyl-[acyl-carrier protein] + NADP+ <=> Acetoacetyl-[acp] + NADPH + H+ (R04533, EC 1.1.1.100). Catalysed by 3-oxoacyl-[acyl-carrier protein] reductase: JQX13_11775, JQX13_14345, JQX13_18975, JQX13_25375, fabG (JQX13_26205), fabG (JQX13_34035), fabG (JQX13_34675), JQX13_36425, JQX13_36735, JQX13_40095.
(3) (3R)-3-Hydroxybutanoyl-[acyl-carrier protein] <=> But-2-enoyl-[acyl-carrier protein]. (3R)-3-Hydroxybutanoyl-[acyl-carrier protein] <=> But-2-enoyl-[acyl-carrier protein] + H2O (R04428, EC 4.2.1.59). Catalysed by 3-hydroxyacyl-[acyl-carrier-protein] dehydratase: JQX13_10380, fabZ (JQX13_34930).
(4) But-2-enoyl-[acyl-carrier protein] <=> Butyryl-[acp]. Butyryl-[acp] + NADP+ <=> But-2-enoyl-[acyl-carrier protein] + NADPH + H+ (R04430, EC 1.3.1.104). Catalysed by enoyl-[acyl-carrier protein] reductase III: JQX13_22655.
(5) Butyryl-[acp] + Malonyl-[acyl-carrier protein] => 3-Oxohexanoyl-[acp]. Butyryl-[acp] + Malonyl-[acyl-carrier protein] <=> 3-Oxohexanoyl-[acp] + CO2 + Acyl-carrier protein (R04952, EC 2.3.1.179, 2.3.1.41). Catalysed by 3-oxoacyl-[acyl-carrier-protein] synthase I: JQX13_06805, JQX13_06840, JQX13_12890, JQX13_13740, JQX13_14085, JQX13_15350, JQX13_22045, JQX13_22715, JQX13_22740, JQX13_34045, JQX13_40550, JQX13_41345, JQX13_42545, JQX13_42865, JQX13_45175, JQX13_45230, JQX13_46995, JQX13_49595, JQX13_53415; 3-oxoacyl-[acyl-carrier-protein] synthase II: JQX13_10385, fabF, JQX13_26115, JQX13_34030, JQX13_48250.
(6) 3-Oxohexanoyl-[acp] <=> (3R)-3-Hydroxyhexanoyl-[acyl-carrier protein]. (3R)-3-Hydroxyhexanoyl-[acyl-carrier protein] + NADP+ <=> 3-Oxohexanoyl-[acp] + NADPH + H+ (R04953, EC 1.1.1.100). Catalysed by 3-oxoacyl-[acyl-carrier protein] reductase: JQX13_11775, JQX13_14345, JQX13_18975, JQX13_25375, fabG, JQX13_36425, JQX13_36735, JQX13_40095.
(7) (3R)-3-Hydroxyhexanoyl-[acyl-carrier protein] <=> trans-Hex-2-enoyl-[acp]. (3R)-3-Hydroxyhexanoyl-[acyl-carrier protein] <=> trans-Hex-2-enoyl-[acp] + H2O (R04954, EC 4.2.1.59). Catalysed by 3-hydroxyacyl-[acyl-carrier-protein] dehydratase: JQX13_10380, fabZ.
(8) trans-Hex-2-enoyl-[acp] <=> Hexanoyl-[acp]. Hexanoyl-[acp] + NADP+ <=> trans-Hex-2-enoyl-[acp] + NADPH + H+ (R04956, EC 1.3.1.104). Catalysed by enoyl-[acyl-carrier protein] reductase III: JQX13_22655.
(9) Hexanoyl-[acp] + Malonyl-[acyl-carrier protein] => 3-Oxooctanoyl-[acp]. Hexanoyl-[acp] + Malonyl-[acyl-carrier protein] <=> 3-Oxooctanoyl-[acp] + CO2 + Acyl-carrier protein (R04957, EC 2.3.1.179, 2.3.1.41). Catalysed by 3-oxoacyl-[acyl-carrier-protein] synthase I: JQX13_06805, JQX13_06840, JQX13_12890, JQX13_13740, JQX13_14085, JQX13_15350, JQX13_22045, JQX13_22715, JQX13_22740, JQX13_34045, JQX13_40550, JQX13_41345, JQX13_42545, JQX13_42865, JQX13_45175, JQX13_45230, JQX13_46995, JQX13_49595, JQX13_53415; 3-oxoacyl-[acyl-carrier-protein] synthase II: JQX13_10385, fabF, JQX13_26115, JQX13_34030, JQX13_48250.
(10) 3-Oxooctanoyl-[acp] <=> (3R)-3-Hydroxyoctanoyl-[acyl-carrier protein]. (3R)-3-Hydroxyoctanoyl-[acyl-carrier protein] + NADP+ <=> 3-Oxooctanoyl-[acp] + NADPH + H+ (R04536, EC 1.1.1.100). Catalysed by 3-oxoacyl-[acyl-carrier protein] reductase: JQX13_11775, JQX13_14345, JQX13_18975, JQX13_25375, fabG, JQX13_36425, JQX13_36735, JQX13_40095.
(11) (3R)-3-Hydroxyoctanoyl-[acyl-carrier protein] <=> trans-Oct-2-enoyl-[acp]. (3R)-3-Hydroxyoctanoyl-[acyl-carrier protein] <=> trans-Oct-2-enoyl-[acp] + H2O (R04537, EC 4.2.1.59). Catalysed by 3-hydroxyacyl-[acyl-carrier-protein] dehydratase: JQX13_10380, fabZ.
(12) trans-Oct-2-enoyl-[acp] <=> Octanoyl-[acp]. Octanoyl-[acp] + NADP+ <=> trans-Oct-2-enoyl-[acp] + NADPH + H+ (R04959, EC 1.3.1.104). Catalysed by enoyl-[acyl-carrier protein] reductase III: JQX13_22655.
(13) Octanoyl-[acp] + Malonyl-[acyl-carrier protein] => 3-Oxodecanoyl-[acp]. Octanoyl-[acp] + Malonyl-[acyl-carrier protein] <=> 3-Oxodecanoyl-[acp] + CO2 + Acyl-carrier protein (R04960, EC 2.3.1.179, 2.3.1.41). Catalysed by 3-oxoacyl-[acyl-carrier-protein] synthase I: JQX13_06805, JQX13_06840, JQX13_12890, JQX13_13740, JQX13_14085, JQX13_15350, JQX13_22045, JQX13_22715, JQX13_22740, JQX13_34045, JQX13_40550, JQX13_41345, JQX13_42545, JQX13_42865, JQX13_45175, JQX13_45230, JQX13_46995, JQX13_49595, JQX13_53415; 3-oxoacyl-[acyl-carrier-protein] synthase II: JQX13_10385, fabF, JQX13_26115, JQX13_34030, JQX13_48250.
(14) 3-Oxodecanoyl-[acp] <=> (3R)-3-Hydroxydecanoyl-[acyl-carrier protein]. (3R)-3-Hydroxydecanoyl-[acyl-carrier protein] + NADP+ <=> 3-Oxodecanoyl-[acp] + NADPH (R04534, EC 1.1.1.100). Catalysed by 3-oxoacyl-[acyl-carrier protein] reductase: JQX13_11775, JQX13_14345, JQX13_18975, JQX13_25375, fabG, JQX13_36425, JQX13_36735, JQX13_40095.
(15) (3R)-3-Hydroxydecanoyl-[acyl-carrier protein] <=> trans-Dec-2-enoyl-[acp]. (3R)-3-Hydroxydecanoyl-[acyl-carrier protein] <=> trans-Dec-2-enoyl-[acp] + H2O (R04535, EC 4.2.1.59). Catalysed by 3-hydroxyacyl-[acyl-carrier-protein] dehydratase: JQX13_10380, fabZ.
(16) trans-Dec-2-enoyl-[acp] <=> Decanoyl-[acp]. Decanoyl-[acp] + NADP+ <=> trans-Dec-2-enoyl-[acp] + NADPH + H+ (R04962, EC 1.3.1.104). Catalysed by enoyl-[acyl-carrier protein] reductase III: JQX13_22655.
(17) Decanoyl-[acp] + Malonyl-[acyl-carrier protein] => 3-Oxododecanoyl-[acp]. Decanoyl-[acp] + Malonyl-[acyl-carrier protein] <=> 3-Oxododecanoyl-[acp] + CO2 + Acyl-carrier protein (R04963, EC 2.3.1.179, 2.3.1.41). Catalysed by 3-oxoacyl-[acyl-carrier-protein] synthase I: JQX13_06805, JQX13_06840, JQX13_12890, JQX13_13740, JQX13_14085, JQX13_15350, JQX13_22045, JQX13_22715, JQX13_22740, JQX13_34045, JQX13_40550, JQX13_41345, JQX13_42545, JQX13_42865, JQX13_45175, JQX13_45230, JQX13_46995, JQX13_49595, JQX13_53415; 3-oxoacyl-[acyl-carrier-protein] synthase II: JQX13_10385, fabF, JQX13_26115, JQX13_34030, JQX13_48250.
(18) 3-Oxododecanoyl-[acp] <=> (3R)-3-Hydroxydodecanoyl-[acyl-carrier protein]. (3R)-3-Hydroxydodecanoyl-[acyl-carrier protein] + NADP+ <=> 3-Oxododecanoyl-[acp] + NADPH + H+ (R04964, EC 1.1.1.100). Catalysed by 3-oxoacyl-[acyl-carrier protein] reductase: JQX13_11775, JQX13_14345, JQX13_18975, JQX13_25375, fabG, JQX13_36425, JQX13_36735, JQX13_40095.
(19) (3R)-3-Hydroxydodecanoyl-[acyl-carrier protein] <=> trans-Dodec-2-enoyl-[acp]. (3R)-3-Hydroxydodecanoyl-[acyl-carrier protein] <=> trans-Dodec-2-enoyl-[acp] + H2O (R04965, EC 4.2.1.59). Catalysed by 3-hydroxyacyl-[acyl-carrier-protein] dehydratase: JQX13_10380, fabZ.
(20) trans-Dodec-2-enoyl-[acp] <=> Dodecanoyl-[acyl-carrier protein]. Dodecanoyl-[acyl-carrier protein] + NADP+ <=> trans-Dodec-2-enoyl-[acp] + NADPH + H+ (R04725, EC 1.3.1.104). Catalysed by enoyl-[acyl-carrier protein] reductase III: JQX13_22655.
(21) Dodecanoyl-[acyl-carrier protein] + Malonyl-[acyl-carrier protein] => 3-Oxotetradecanoyl-[acp]. Dodecanoyl-[acyl-carrier protein] + Malonyl-[acyl-carrier protein] <=> 3-Oxotetradecanoyl-[acp] + CO2 + Acyl-carrier protein (R04726, EC 2.3.1.179, 2.3.1.41). Catalysed by 3-oxoacyl-[acyl-carrier-protein] synthase I: JQX13_06805, JQX13_06840, JQX13_12890, JQX13_13740, JQX13_14085, JQX13_15350, JQX13_22045, JQX13_22715, JQX13_22740, JQX13_34045, JQX13_40550, JQX13_41345, JQX13_42545, JQX13_42865, JQX13_45175, JQX13_45230, JQX13_46995, JQX13_49595, JQX13_53415; 3-oxoacyl-[acyl-carrier-protein] synthase II: JQX13_10385, fabF, JQX13_26115, JQX13_34030, JQX13_48250.
(22) 3-Oxotetradecanoyl-[acp] <=> (3R)-3-Hydroxytetradecanoyl-[acyl-carrier protein]. (3R)-3-Hydroxytetradecanoyl-[acyl-carrier protein] + NADP+ <=> 3-Oxotetradecanoyl-[acp] + NADPH + H+ (R04566, EC 1.1.1.100). Catalysed by 3-oxoacyl-[acyl-carrier protein] reductase: JQX13_11775, JQX13_14345, JQX13_18975, JQX13_25375, fabG, JQX13_36425, JQX13_36735, JQX13_40095.
(23) (3R)-3-Hydroxytetradecanoyl-[acyl-carrier protein] <=> trans-Tetradec-2-enoyl-[acp]. (3R)-3-Hydroxytetradecanoyl-[acyl-carrier protein] <=> trans-Tetradec-2-enoyl-[acp] + H2O (R04568, EC 4.2.1.59). Catalysed by 3-hydroxyacyl-[acyl-carrier-protein] dehydratase: JQX13_10380, fabZ.
(24) trans-Tetradec-2-enoyl-[acp] <=> Tetradecanoyl-[acp]. Tetradecanoyl-[acp] + NADP+ <=> trans-Tetradec-2-enoyl-[acp] + NADPH + H+ (R04967, EC 1.3.1.104). Catalysed by enoyl-[acyl-carrier protein] reductase III: JQX13_22655.
(25) Tetradecanoyl-[acp] + Malonyl-[acyl-carrier protein] => 3-Oxohexadecanoyl-[acp]. Tetradecanoyl-[acp] + Malonyl-[acyl-carrier protein] <=> 3-Oxohexadecanoyl-[acp] + CO2 + Acyl-carrier protein (R04968, EC 2.3.1.179, 2.3.1.41). Catalysed by 3-oxoacyl-[acyl-carrier-protein] synthase I: JQX13_06805, JQX13_06840, JQX13_12890, JQX13_13740, JQX13_14085, JQX13_15350, JQX13_22045, JQX13_22715, JQX13_22740, JQX13_34045, JQX13_40550, JQX13_41345, JQX13_42545, JQX13_42865, JQX13_45175, JQX13_45230, JQX13_46995, JQX13_49595, JQX13_53415; 3-oxoacyl-[acyl-carrier-protein] synthase II: JQX13_10385, fabF, JQX13_26115, JQX13_34030, JQX13_48250.
(26) 3-Oxohexadecanoyl-[acp] <=> (3R)-3-Hydroxypalmitoyl-[acyl-carrier protein]. (3R)-3-Hydroxypalmitoyl-[acyl-carrier protein] + NADP+ <=> 3-Oxohexadecanoyl-[acp] + NADPH + H+ (R04543, EC 1.1.1.100). Catalysed by 3-oxoacyl-[acyl-carrier protein] reductase: JQX13_11775, JQX13_14345, JQX13_18975, JQX13_25375, fabG, JQX13_36425, JQX13_36735, JQX13_40095.
(27) (3R)-3-Hydroxypalmitoyl-[acyl-carrier protein] <=> trans-Hexadec-2-enoyl-[acp]. (3R)-3-Hydroxypalmitoyl-[acyl-carrier protein] <=> trans-Hexadec-2-enoyl-[acp] + H2O (R04544, EC 4.2.1.59). Catalysed by 3-hydroxyacyl-[acyl-carrier-protein] dehydratase: JQX13_10380, fabZ.
(28) trans-Hexadec-2-enoyl-[acp] <=> Hexadecanoyl-[acp]. Hexadecanoyl-[acp] + NADP+ <=> trans-Hexadec-2-enoyl-[acp] + NADPH + H+ (R04970, EC 1.3.1.104). Catalysed by enoyl-[acyl-carrier protein] reductase III: JQX13_22655.

Reaction sequence 2 (genes listed for only part of it):
(1) Acetyl-CoA <=> Malonyl-CoA. ATP + Acetyl-CoA + HCO3- <=> ADP + Orthophosphate + Malonyl-CoA (R00742, EC 6.4.1.2). Catalysed by acetyl-CoA carboxylase, biotin carboxylase subunit: accC (JQX13_24010), accC (JQX13_27355), JQX13_28325; acetyl-CoA carboxylase carboxyl transferase subunit alpha: JQX13_43900; acetyl-CoA carboxylase carboxyl transferase subunit beta: JQX13_49205; acetyl-CoA carboxylase biotin carboxyl carrier protein: accB (JQX13_27350), JQX13_28330.
(2) Malonyl-CoA => Malonyl-[acyl-carrier protein]. Malonyl-CoA + Acyl-carrier protein <=> CoA + Malonyl-[acyl-carrier protein] (R01626, EC 2.3.1.39). Catalysed by [acyl-carrier-protein] S-malonyltransferase: fabD (JQX13_34670).
(3) From the substrate of step 1: Acetyl-CoA => Acetyl-[acyl-carrier protein]. Reaction R01624. No gene is listed for this step.
(4) Acetyl-[acyl-carrier protein] + Malonyl-[acyl-carrier protein] => Acetoacetyl-[acp]. Reaction R04355 (JQX13_06805, JQX13_06840, JQX13_12890, JQX13_13740, JQX13_14085, JQX13_15350, JQX13_22045, JQX13_22715, JQX13_22740, JQX13_34045, JQX13_40550, JQX13_41345, JQX13_42545, JQX13_42865, JQX13_45175, JQX13_45230, JQX13_46995, JQX13_49595, JQX13_53415, JQX13_10385, fabF, JQX13_26115, JQX13_34030, JQX13_48250), as in step 1 of reaction sequence 1.
* Alternative to steps 3-4: Acetyl-CoA + Malonyl-[acyl-carrier protein] => Acetoacetyl-[acp]. Acetyl-CoA + Malonyl-[acyl-carrier protein] <=> Acetoacetyl-[acp] + CoA + CO2 (R10707, EC 2.3.1.180). Catalysed by 3-oxoacyl-[acyl-carrier-protein] synthase III: JQX13_11765, JQX13_24275, JQX13_25495, JQX13_33200, JQX13_34665.

Further reactions:
* Hexadecanoic acid => Palmitoyl-CoA. ATP + Hexadecanoic acid + CoA <=> AMP + Palmitoyl-CoA + Diphosphate (R01280, EC 6.2.1.3). Catalysed by long-chain-fatty-acid---CoA ligase: JQX13_00895, JQX13_05365, JQX13_08895, JQX13_10395, JQX13_26725, JQX13_31160, JQX13_39310, JQX13_48290.
* Acyl-[acyl-carrier protein] + Malonyl-[acyl-carrier protein] => 3-Oxoacyl-[acyl-carrier protein]. Acyl-[acyl-carrier protein] + Malonyl-[acyl-carrier protein] <=> 3-Oxoacyl-[acyl-carrier protein] + CO2 + Acyl-carrier protein (R02768, EC 2.3.1.179, 2.3.1.41). Catalysed by 3-oxoacyl-[acyl-carrier-protein] synthase I: JQX13_06805, JQX13_06840, JQX13_12890, JQX13_13740, JQX13_14085, JQX13_15350, JQX13_22045, JQX13_22715, JQX13_22740, JQX13_34045, JQX13_40550, JQX13_41345, JQX13_42545, JQX13_42865, JQX13_45175, JQX13_45230, JQX13_46995, JQX13_49595, JQX13_53415; 3-oxoacyl-[acyl-carrier-protein] synthase II: JQX13_10385, fabF, JQX13_26115, JQX13_34030, JQX13_48250.
* 3-Oxoacyl-[acyl-carrier protein] <=> (3R)-3-Hydroxyacyl-[acyl-carrier protein]. (3R)-3-Hydroxyacyl-[acyl-carrier protein] + NADP+ <=> 3-Oxoacyl-[acyl-carrier protein] + NADPH + H+ (R02767, EC 1.1.1.100). Catalysed by 3-oxoacyl-[acyl-carrier protein] reductase: JQX13_11775, JQX13_14345, JQX13_18975, JQX13_25375, fabG, JQX13_36425, JQX13_36735, JQX13_40095.
* (3R)-3-Hydroxyacyl-[acyl-carrier protein] <=> trans-2,3-Dehydroacyl-[acyl-carrier protein]. (3R)-3-Hydroxyacyl-[acyl-carrier protein] <=> trans-2,3-Dehydroacyl-[acyl-carrier protein] + H2O (R10208, EC 4.2.1.59). Catalysed by 3-hydroxyacyl-[acyl-carrier-protein] dehydratase: JQX13_10380, fabZ.
* trans-2,3-Dehydroacyl-[acyl-carrier protein] <=> Acyl-[acyl-carrier protein]. Acyl-[acyl-carrier protein] + NADP+ <=> trans-2,3-Dehydroacyl-[acyl-carrier protein] + NADPH + H+ (R01404, EC 1.3.1.104). Catalysed by enoyl-[acyl-carrier protein] reductase III: JQX13_22655.
* Hexadecanoyl-[acp] + Malonyl-[acyl-carrier protein] => 3-Oxostearoyl-[acp]. Hexadecanoyl-[acp] + Malonyl-[acyl-carrier protein] <=> 3-Oxostearoyl-[acp] + Acyl-carrier protein + CO2 (R07762, EC 2.3.1.179, 2.3.1.41). Catalysed by 3-oxoacyl-[acyl-carrier-protein] synthase I: JQX13_06805, JQX13_06840, JQX13_12890, JQX13_13740, JQX13_14085, JQX13_15350, JQX13_22045, JQX13_22715, JQX13_22740, JQX13_34045, JQX13_40550, JQX13_41345, JQX13_42545, JQX13_42865, JQX13_45175, JQX13_45230, JQX13_46995, JQX13_49595, JQX13_53415; 3-oxoacyl-[acyl-carrier-protein] synthase II: JQX13_10385, fabF, JQX13_26115, JQX13_34030, JQX13_48250.
* 3-Oxostearoyl-[acp] <=> (3R)-3-Hydroxyoctadecanoyl-[acyl-carrier protein]. 3-Oxostearoyl-[acp] + NADPH + H+ <=> (3R)-3-Hydroxyoctadecanoyl-[acyl-carrier protein] + NADP+ (R07763, EC 1.1.1.100). Catalysed by 3-oxoacyl-[acyl-carrier protein] reductase: JQX13_11775, JQX13_14345, JQX13_18975, JQX13_25375, fabG, JQX13_36425, JQX13_36735, JQX13_40095.
* (3R)-3-Hydroxyoctadecanoyl-[acyl-carrier protein] <=> (2E)-Octadecenoyl-[acp]. (3R)-3-Hydroxyoctadecanoyl-[acyl-carrier protein] <=> (2E)-Octadecenoyl-[acp] + H2O (R07764, EC 2.3.1.-, 4.2.1.-). Catalysed by 3-hydroxyacyl-[acyl-carrier-protein] dehydratase: JQX13_10380, fabZ.
* Long-chain fatty acid => Long-chain acyl-CoA. ATP + Long-chain fatty acid + CoA <=> AMP + Diphosphate + Long-chain acyl-CoA (R00390, EC 6.2.1.3). Catalysed by long-chain-fatty-acid---CoA ligase: JQX13_00895, JQX13_05365, JQX13_08895, JQX13_10395, JQX13_26725, JQX13_31160, JQX13_39310, JQX13_48290.

Other genes on the map:
* JQX13_07065: hypothetical protein [K02078]
* JQX13_07170: acyl carrier protein [K02078]
* JQX13_10365: acyl carrier protein [K02078]
* JQX13_34100: acyl carrier protein [K02078]
* JQX13_34105: acyl carrier protein [K02078]
* acpP (JQX13_34680): acyl carrier protein [K02078]

Name of this pathway: Fatty acid biosynthesis - Archangium violaceum
KEGG pathway avm00061
Class: Metabolism > Lipid metabolism

Modules complete in this genome:
* beta-Oxidation, acyl-CoA synthesis (M00086)
* Fatty acid biosynthesis, initiation (M00082)
* Fatty acid biosynthesis, elongation (M00083)
